# Pyrimidine metabolism - Sphingobacterium sp. DR205
KEGG pathway spdr00240
Organism: Sphingobacterium sp. DR205 (Prokaryotes > Bacteria > Bacteroidota > Sphingobacterium)
Projected from a reference pathway through KEGG orthologs, so not all of it need apply to this organism.
Class: Metabolism > Nucleotide metabolism

[Pyrimidine ribonucleotide biosynthesis, UMP => UDP/UTP,CDP/CTP (module M00052, complete in this genome)]
Step 1: UMP <=> UDP. ATP + UMP <=> ADP + UDP (R00158, EC 2.7.4.22). Catalysed by uridylate kinase: G6053_04535.
Step 2: UDP <=> UTP. ATP + UDP <=> ADP + UTP (R00156, EC 2.7.4.6). Catalysed by nucleoside-diphosphate kinase: G6053_28965.
Step 3: UTP => CTP. ATP + UTP + Ammonia <=> ADP + Orthophosphate + CTP (R00571, EC 6.3.4.2). Catalysed by CTP synthase: G6053_26005. Alternatively: ATP + UTP + L-Glutamine + H2O <=> ADP + Orthophosphate + CTP + L-Glutamate (R00573, EC 6.3.4.2). Catalysed by CTP synthase: G6053_26005.
Step 4: CTP <=> CDP. ATP + CDP <=> ADP + CTP (R00570, EC 2.7.4.6). Catalysed by nucleoside-diphosphate kinase: G6053_28965.

[Deoxyribonucleotide biosynthesis, ADP/GDP/CDP/UDP => dATP/dGTP/dCTP/dUTP (module M00053, complete in this genome)]
Step 1: ADP => dADP. dADP + Thioredoxin disulfide + H2O <=> Thioredoxin + ADP (R02017, EC 1.17.4.1). Catalysed by ribonucleoside-diphosphate reductase alpha chain: nrdE (G6053_27980); ribonucleoside-diphosphate reductase beta chain: nrdF (G6053_27985).
Step 2: dADP => dATP. ATP + dADP <=> ADP + dATP (R01137, EC 2.7.4.6). Catalysed by nucleoside-diphosphate kinase: G6053_28965.
Step 3: New starting compound: GDP => dGDP. dGDP + Thioredoxin disulfide + H2O <=> GDP + Thioredoxin (R02019, EC 1.17.4.1). Catalysed by ribonucleoside-diphosphate reductase alpha chain: nrdE; ribonucleoside-diphosphate reductase beta chain: nrdF.
Step 4: dGDP => dGTP. ATP + dGDP <=> ADP + dGTP (R01857, EC 2.7.4.6). Catalysed by nucleoside-diphosphate kinase: G6053_28965.
Step 5: New starting compound: CDP => dCDP. dCDP + Thioredoxin disulfide + H2O <=> Thioredoxin + CDP (R02024, EC 1.17.4.1). Catalysed by ribonucleoside-diphosphate reductase alpha chain: nrdE; ribonucleoside-diphosphate reductase beta chain: nrdF.
Step 6: dCDP <=> dCTP. ATP + dCDP <=> ADP + dCTP (R02326, EC 2.7.4.6). Catalysed by nucleoside-diphosphate kinase: G6053_28965.
Step 7: New starting compound: UDP => dUDP. dUDP + Thioredoxin disulfide + H2O <=> Thioredoxin + UDP (R02018, EC 1.17.4.1). Catalysed by ribonucleoside-diphosphate reductase alpha chain: nrdE; ribonucleoside-diphosphate reductase beta chain: nrdF.
Step 8: dUDP <=> dUTP. ATP + dUDP <=> ADP + dUTP (R02331, EC 2.7.4.6). Catalysed by nucleoside-diphosphate kinase: G6053_28965.

[De novo pyrimidine biosynthesis, glutamine (+ PRPP) => UMP (module M00051, partly present)]
Step 1: L-Glutamine => Carbamoyl phosphate. 2 ATP + L-Glutamine + HCO3- + H2O <=> 2 ADP + Orthophosphate + L-Glutamate + Carbamoyl phosphate (R00575, EC 6.3.5.5). Catalysed by carbamoyl-phosphate synthase large subunit: carB (G6053_03320); carbamoyl-phosphate synthase small subunit: carA (G6053_09400).
Step 2: Carbamoyl phosphate => N-Carbamoyl-L-aspartate. Carbamoyl phosphate + L-Aspartate <=> Orthophosphate + N-Carbamoyl-L-aspartate (R01397, EC 2.1.3.2). Catalysed by aspartate carbamoyltransferase catalytic subunit: G6053_26680.
Step 3: N-Carbamoyl-L-aspartate <=> (S)-Dihydroorotate. (S)-Dihydroorotate + H2O <=> N-Carbamoyl-L-aspartate (R01993, EC 3.5.2.3). Catalysed by dihydroorotase: G6053_09745, G6053_21510.
Step 4: (S)-Dihydroorotate <=> Orotate. (S)-Dihydroorotate + Quinone <=> Orotate + Hydroquinone (R01868, EC 1.3.5.2). Catalysed by dihydroorotate dehydrogenase: G6053_12360.
Step 5: Orotate + 5-Phospho-alpha-D-ribose 1-diphosphate <=> Orotidine 5'-phosphate. Orotidine 5'-phosphate + Diphosphate <=> Orotate + 5-Phospho-alpha-D-ribose 1-diphosphate (R01870, EC 2.4.2.10). Catalysed by orotate phosphoribosyltransferase: G6053_09580.
Step 6: Orotidine 5'-phosphate => UMP. Orotidine 5'-phosphate <=> UMP + CO2 (R00965, EC 4.1.1.23). Catalysed by orotidine-5'-phosphate decarboxylase: pyrF (G6053_12020).

[Pyrimidine deoxyribonucleotide biosynthesis, UDP => dTTP (module M00938, partly present)]
Step 1: UDP => dUDP. Reaction R02018 (nrdE, nrdF), as in step 7 of module M00053.
Step 2: dUDP <=> dUTP. Reaction R02331 (G6053_28965), as in step 8 of module M00053.
Step 3: dUTP => dUMP. Reaction R02100. No gene is listed for this step.
Step 4: dUMP => dTMP. dUMP + 5,10-Methylenetetrahydrofolate <=> Dihydrofolate + dTMP (R02101, EC 2.1.1.45). Catalysed by thymidylate synthase: G6053_23990.
Step 5: dTMP => dTDP. Reaction R02094. No gene is listed for this step.
Step 6: dTDP <=> dTTP. ATP + dTDP <=> ADP + dTTP (R02093, EC 2.7.4.6). Catalysed by nucleoside-diphosphate kinase: G6053_28965.

[Further reactions]
  3-Oxopropanoate => 3-Hydroxypropanoate. 3-Hydroxypropanoate + NADP+ <=> 3-Oxopropanoate + NADPH + H+ (R09289, EC 1.1.1.-). Catalysed by 3-hydroxy acid dehydrogenase / malonic semialdehyde reductase: G6053_09930.
  Uracil => UMP. UMP + Diphosphate <=> Uracil + 5-Phospho-alpha-D-ribose 1-diphosphate (R00966, EC 2.4.2.9). Catalysed by uracil phosphoribosyltransferase: upp (G6053_03370); pyrimidine operon attenuation protein / uracil phosphoribosyltransferase: G6053_26115, pyrR (G6053_26685).
  UMP => Uridine. UMP + H2O <=> Uridine + Orthophosphate (R00963, EC 3.1.3.5). Catalysed by 5'-nucleotidase: G6053_13145; 5'/3'-nucleotidase: surE (G6053_00125), surE (G6053_07040).
  Uridine => UMP. ATP + Uridine <=> ADP + UMP (R00964, EC 2.7.1.48). Catalysed by uridine kinase: G6053_09475.
  Uridine => UMP. UTP + Uridine <=> UDP + UMP (R00967). Catalysed by uridine kinase: G6053_09475.
  Uridine => UMP. GTP + Uridine <=> GDP + UMP (R00968, EC 2.7.1.48). Catalysed by uridine kinase: G6053_09475.
  Uridine => UMP. ITP + Uridine <=> IDP + UMP (R00970). Catalysed by uridine kinase: G6053_09475.
  Uridine <=> Uracil. Uridine + Orthophosphate <=> Uracil + alpha-D-Ribose 1-phosphate (R01876, EC 2.4.2.3). Catalysed by uridine phosphorylase: G6053_05715.
  Uridine => UMP. dGTP + Uridine <=> dGDP + UMP (R01880). Catalysed by uridine kinase: G6053_09475.
  Uridine => UMP. dTTP + Uridine <=> dTDP + UMP (R02097). Catalysed by uridine kinase: G6053_09475.
  Uridine => UMP. dCTP + Uridine <=> dCDP + UMP (R02327). Catalysed by uridine kinase: G6053_09475.
  Uridine => UMP. dUTP + Uridine <=> dUDP + UMP (R02332). Catalysed by uridine kinase: G6053_09475.
  dUMP => Deoxyuridine. dUMP + H2O <=> Deoxyuridine + Orthophosphate (R02102, EC 3.1.3.5). Catalysed by 5'-nucleotidase: G6053_13145; 5'/3'-nucleotidase: surE.
  Deoxyuridine => dUMP. ATP + Deoxyuridine <=> ADP + dUMP (R02099, EC 2.7.1.21). Catalysed by thymidine kinase: G6053_21135.
  Deoxyuridine <=> Uracil. Deoxyuridine + Orthophosphate <=> Uracil + 2-Deoxy-D-ribose 1-phosphate (R02484, EC 2.4.2.3). Catalysed by uridine phosphorylase: G6053_05715.
  dTMP => Thymidine. dTMP + H2O <=> Thymidine + Orthophosphate (R01569, EC 3.1.3.5). Catalysed by 5'-nucleotidase: G6053_13145; 5'/3'-nucleotidase: surE.
  Thymidine => dTMP. ATP + Thymidine <=> ADP + dTMP (R01567, EC 2.7.1.21). Catalysed by thymidine kinase: G6053_21135.
  dTTP => dTMP. dTTP + H2O <=> dTMP + Diphosphate (R11323, EC 3.6.1.-). Catalysed by nucleoside triphosphate pyrophosphatase: maf (G6053_04300).
  UTP => UMP. UTP + H2O <=> UMP + Diphosphate (R00662, EC 3.6.1.-). Catalysed by nucleoside triphosphate pyrophosphatase: maf.
  CTP => CMP. CTP + H2O <=> CMP + Diphosphate (R00515, EC 3.6.1.-). Catalysed by nucleoside triphosphate pyrophosphatase: maf.
  Cytidine => CMP. ATP + Cytidine <=> ADP + CMP (R00513, EC 2.7.1.48). Catalysed by uridine kinase: G6053_09475.
  CMP => Cytidine. CMP + H2O <=> Cytidine + Orthophosphate (R00511, EC 3.1.3.5). Catalysed by 5'-nucleotidase: G6053_13145; 5'/3'-nucleotidase: surE.
  Cytidine => CMP. UTP + Cytidine <=> UDP + CMP (R00516). Catalysed by uridine kinase: G6053_09475.
  CMP <=> CDP. ATP + CMP <=> ADP + CDP (R00512, EC 2.7.4.25). Catalysed by CMP/dCMP kinase: G6053_12215.
  dCMP => Deoxycytidine. dCMP + H2O <=> Deoxycytidine + Orthophosphate (R01664, EC 3.1.3.5). Catalysed by 5'-nucleotidase: G6053_13145; 5'/3'-nucleotidase: surE.
  Deoxycytidine => dCMP. ATP + Deoxycytidine <=> ADP + dCMP (R01666, EC 2.7.1.74). Catalysed by deoxyadenosine/deoxycytidine kinase: G6053_16795.
  dCMP <=> dCDP. ATP + dCMP <=> ADP + dCDP (R01665, EC 2.7.4.25). Catalysed by CMP/dCMP kinase: G6053_12215.
  2'-Deoxy-5-hydroxymethylcytidine-5'-diphosphate => 2'-Deoxy-5-hydroxymethylcytidine-5'-triphosphate. 2'-Deoxy-5-hydroxymethylcytidine-5'-diphosphate + ATP <=> 2'-Deoxy-5-hydroxymethylcytidine-5'-triphosphate + ADP (R00139, EC 2.7.4.6). Catalysed by nucleoside-diphosphate kinase: G6053_28965.
  Deoxycytidine => Deoxyuridine. Deoxycytidine + H2O <=> Deoxyuridine + Ammonia (R02485, EC 3.5.4.5). Catalysed by cytidine deaminase: G6053_10715.
  dCTP => dUTP. dCTP + H2O <=> dUTP + Ammonia (R02325, EC 3.5.4.13). Catalysed by dCTP deaminase: G6053_29370.
  Cytidine => CMP. GTP + Cytidine <=> GDP + CMP (R00517, EC 2.7.1.48). Catalysed by uridine kinase: G6053_09475.
  Cytidine => CMP. dATP + Cytidine <=> dADP + CMP (R01548). Catalysed by uridine kinase: G6053_09475.
  Cytidine => Uridine. Cytidine + H2O <=> Uridine + Ammonia (R01878, EC 3.5.4.5). Catalysed by cytidine deaminase: G6053_10715.
  Cytidine => CMP. dGTP + Cytidine <=> dGDP + CMP (R02091). Catalysed by uridine kinase: G6053_09475.
  Cytidine => CMP. dCTP + Cytidine <=> dCDP + CMP (R02371). Catalysed by uridine kinase: G6053_09475.
  Cytidine => CMP. dUTP + Cytidine <=> dUDP + CMP (R02372). Catalysed by uridine kinase: G6053_09475.
  3'-UMP => Uridine. 3'-UMP + H2O <=> Uridine + Orthophosphate (R01877, EC 3.1.3.6). Catalysed by 5'/3'-nucleotidase: surE.
  3'-CMP => Cytidine. 3'-CMP + H2O <=> Cytidine + Orthophosphate (R02370, EC 3.1.3.6). Catalysed by 5'/3'-nucleotidase: surE.

[Modules complete in this genome]
  Pyrimidine ribonucleotide biosynthesis, UMP => UDP/UTP,CDP/CTP (M00052)
  Deoxyribonucleotide biosynthesis, ADP/GDP/CDP/UDP => dATP/dGTP/dCTP/dUTP (M00053)
